NAD(+) biosynthesis in Trichophyton benhamiae CBS 112371

Class: Cofactor biosynthesis. Proteins placed by automatic annotation (unreviewed entries).

Sub-pathway: NAD(+) from nicotinamide D-ribonucleotide
Step 1 of 1: nicotinamide-nucleotide adenylyltransferase (EC 2.7.7.1). Genes: ARB_01583 (D4AZG5)
  beta-nicotinamide D-ribonucleotide + ATP + H(+) = diphosphate + NAD(+) [RHEA:21360]

Sub-pathway: nicotinate D-ribonucleotide from nicotinate
Step 1 of 1: nicotinate phosphoribosyltransferase (EC 6.3.4.21). Genes: ARB_06234 (D4APR6)
  5-phospho-alpha-D-ribose 1-diphosphate + nicotinate + ATP + H2O = nicotinate beta-D-ribonucleotide + ADP + phosphate + diphosphate [RHEA:36163]

Sub-pathway: deamido-NAD(+) from nicotinate D-ribonucleotide
Step 1 of 1: nicotinate-nucleotide adenylyltransferase (EC 2.7.7.18); nicotinamide-nucleotide adenylyltransferase (EC 2.7.7.1). Genes: ARB_01951 (D4B0H6)
  nicotinate beta-D-ribonucleotide + ATP + H(+) = deamido-NAD(+) + diphosphate [RHEA:22860]
  beta-nicotinamide D-ribonucleotide + ATP + H(+) = diphosphate + NAD(+) [RHEA:21360]

Sub-pathway: NAD(+) from deamido-NAD(+) (L-Gln route)
Step 1 of 1: NAD(+) synthase (glutamine-hydrolyzing) (EC 6.3.5.1). Genes: ARB_05665 (D4AN61)
  deamido-NAD(+) + L-glutamine + ATP + H2O = L-glutamate + AMP + diphosphate + NAD(+) + H(+) [RHEA:24384]

Sub-pathway: quinolinate from L-kynurenine
Step 2 of 3: kynureninase (EC 3.7.1.3). Genes: BNA5 (ARB_05790, D4ANI5)
  3-hydroxy-L-kynurenine + H2O = 3-hydroxyanthranilate + L-alanine + H(+) [RHEA:25143]
  L-kynurenine + H2O = anthranilate + L-alanine + H(+) [RHEA:16813]
Step 3 of 3: 3-hydroxyanthranilate 3,4-dioxygenase (EC 1.13.11.6). Genes: BNA1 (ARB_06509, D4AQK2)
  3-hydroxyanthranilate + O2 = (2Z,4Z)-2-amino-3-carboxymuconate 6-semialdehyde [RHEA:17953]

Not placed at a step:
Other members. Genes: ARB_07190 (D4ASH5)
